# Linoleic acid metabolism - Perca flavescens (yellow perch)
KEGG pathway pflv00591
Organism: Perca flavescens (yellow perch) (Eukaryotes > Animals > Fishes > other Teleostei)
Derived from the reference map by orthology, which does not show that the pathway is active here.
Class: Metabolism > Lipid metabolism

## Reactions
- Phosphatidylcholine => Linoleate. Phosphatidylcholine + H2O <=> 1-Acyl-sn-glycero-3-phosphocholine + Linoleate (R07064, EC 3.1.1.4). Catalysed by secretory phospholipase A2: pla2g1b (114555615), 114556139, 114556300, 114567938, pla2g10 (114569451), pla2g3 (114570548), pla2g12a (114570690), 114571446, 114571471; phospholipase B1, membrane-associated: plb1 (114546619), 114572854; cytosolic phospholipase A2: pla2g4ab (114562013), 114569540, 114569983, 114570149, pla2g4f.1 (114572512); calcium-independent phospholipase A2: pla2g6 (114573541); HRAS-like suppressor 3: 114547446, 114547447, 114547448, 114562524.
- Linoleate => 9(10)-EpOME. Linoleate + Oxygen + NADPH + H+ <=> 9(10)-EpOME + NADP+ + H2O (R07055, EC 1.14.14.1). Catalysed by cytochrome P450 family 2 subfamily J: 114560939; cytochrome P450 family 3 subfamily A: 114565538, 114572351, 114574051.
- Linoleate => 12(13)-EpOME. Linoleate + Oxygen + NADPH + H+ <=> 12(13)-EpOME + NADP+ + H2O (R07056, EC 1.14.14.1). Catalysed by cytochrome P450 family 2 subfamily J: 114560939; cytochrome P450 family 3 subfamily A: 114565538, 114572351, 114574051.
